Pathway: pyruvate kinase deficiency of red cells pathway
Species: Canis lupus familiaris
Database: Rat Genome Database Pathway Ontology annotations
Description: An inherited disorder affecting the red blood cells, resulting from alteration in the pyruvate metabolic pathway and manifesting in hemolytic anemia.
Identifier: PW:0001706
Synonyms: hemolytic anemia due to red cell pyruvate kinase deficiency pathway; PK deficiency pathway; pyruvate kinase deficiency of erythrocyte pathway; pyruvate kinase deficiency pathway
Parent terms: is a inborn error of pyruvate metabolism pathway
Evidence codes: ISO sequence orthology

Genes annotated directly: ISO from SMPDB (21):
LDHD, ME2, PDHB, GRHPR, AKR1B1, HAGH, DLAT, ACYP1, ME1, PDHA1, ACACA, PCK1, PKLR, GLO1, PC, ACSS2, ALDH2, ACAT1, ACOT12, DLD, MDH1
